Purine synthesis in Massilibacterium senegalense DSM 100455
Subsystem of AGORA2 Massilibacterium senegalense DSM 100455, a genome-scale metabolic model of Massilibacterium senegalense DSM 100455, version 2.01. It holds 13 reactions and 13 genes.
Reactions are grouped by the subsystem they have in other AGORA2 strains.

1. adenylsuccinate lyase (ADSL1r), EC 4.3.2.2
   N6-(1,2-Dicarboxyethyl)-AMP ⇌ AMP + Fumarate  (cytoplasm)
   Genes: BN1372_RS01795 or BN1372_RS01795
   Rhea 16856; KEGG R01083; MetaNetX MNXR95493

2. adenylosuccinate lyase (ADSL2r), EC 4.3.2.2
   (S)-2-[5-Amino-1-(5-phospho-D-ribosyl)imidazole-4-carboxamido]succinate ⇌ 5-Amino-1-(5-Phospho-D-ribosyl)imidazole-4-carboxamide + Fumarate  (cytoplasm)
   Genes: BN1372_RS01795
   MetaNetX MNXR95494

3. Phosphoribosylaminoimidazolecarboxamide Formyltransferase (AICART), EC 2.1.2.3
   10-Formyltetrahydrofolate + 5-Amino-1-(5-Phospho-D-ribosyl)imidazole-4-carboxamide ⇌ 5-Formamido-1-(5-phospho-D-ribosyl)imidazole-4-carboxamide + 5,6,7,8-Tetrahydrofolate  (cytoplasm)
   Genes: BN1372_RS01760
   Rhea 22195; KEGG R04560; MetaNetX MNXR95639

4. IMP Cyclohydrolase (IMPC), EC 2.1.2.3, 3.5.4.10
   H2O + IMP ⇌ 5-Formamido-1-(5-phospho-D-ribosyl)imidazole-4-carboxamide  (cytoplasm)
   Genes: BN1372_RS01760
   Rhea 18448; KEGG R01127; MetaNetX MNXR100783

5. 1-(5-Phosphoribosyl)-5-amino-4-imidazolecarboxamide:pyrophosphate phosphoribosyltransferase (AICAMPRT)
   5-Amino-4-imidazolecarboxyamide + 5-Phospho-alpha-D-ribose 1-diphosphate → 5-Amino-1-(5-Phospho-D-ribosyl)imidazole-4-carboxamide + H+ + Diphosphate  (cytoplasm)
   Genes: BN1372_RS09380

6. phosphoribosylaminoimidazole carboxylase (mutase rxn) (AIRC3), EC 5.4.99.18
   5-amino-1-(5-phospho-D-ribosyl)imidazole-4-carboxylate ⇌ 5-phosphoribosyl-5-carboxyaminoimidazole  (cytoplasm)
   Genes: BN1372_RS01805

7. Glutamine Phosphoribosyldiphosphate Amidotransferase (GLUPRT), EC 2.4.2.14
   L-glutamine + H2O + 5-Phospho-alpha-D-ribose 1-diphosphate → L-glutamate + Diphosphate + 5-Phospho-beta-D-ribosylamine  (cytoplasm)
   Genes: BN1372_RS01775
   Rhea 14908; KEGG R01072; MetaNetX MNXR100287

8. phosphoribosylglycinamide synthetase (PRAGS), EC 6.3.4.13
   ATP + Glycine + 5-Phospho-beta-D-ribosylamine → ADP + N1-(5-Phospho-D-ribosyl)glycinamide + H+ + phosphate  (cytoplasm)
   Genes: BN1372_RS01755
   MetaNetX MNXR69784

9. phosphoribosylglycinamide formyltransferase, irreversible (GARFTi), EC 2.1.2.2
   10-Formyltetrahydrofolate + N1-(5-Phospho-D-ribosyl)glycinamide → N2-Formyl-N1-(5-phospho-D-ribosyl)glycinamide + H+ + 5,6,7,8-Tetrahydrofolate  (cytoplasm)
   Genes: BN1372_RS01765
   MetaNetX MNXR2551

10. Phosphoribosylformylglycinamidine Synthase (PRFGS), EC 6.3.5.3
   ATP + N2-Formyl-N1-(5-phospho-D-ribosyl)glycinamide + L-glutamine + H2O → ADP + 2-(Formamido)-N1-(5-phospho-D-ribosyl)acetamidine + L-glutamate + H+ + phosphate  (cytoplasm)
   Genes: BN1372_RS01780 and BN1372_RS01785 and BN1372_RS01790
   MetaNetX MNXR103165

11. phosphoribosylaminoimidazole synthase (PRAIS), EC 6.3.3.1
   ATP + 2-(Formamido)-N1-(5-phospho-D-ribosyl)acetamidine → ADP + 5-amino-1-(5-phospho-D-ribosyl)imidazole + 2 H+ + phosphate  (cytoplasm)
   Genes: BN1372_RS01770
   MetaNetX MNXR103157

12. phosphoribosylaminoimidazole carboxylase (AIRC2), EC 6.3.4.18
   5-amino-1-(5-phospho-D-ribosyl)imidazole + ATP + Bicarbonate → 5-phosphoribosyl-5-carboxyaminoimidazole + ADP + H+ + phosphate  (cytoplasm)
   Genes: BN1372_RS01800

13. phosphoribosylaminoimidazolesuccinocarboxamide synthase (PRASCSi), EC 6.3.2.6
   5-amino-1-(5-phospho-D-ribosyl)imidazole-4-carboxylate + L-aspartate + ATP → (S)-2-[5-Amino-1-(5-phospho-D-ribosyl)imidazole-4-carboxamido]succinate + ADP + H+ + phosphate  (cytoplasm)
   Genes: BN1372_RS13420
   MetaNetX MNXR103158